Pathway: Novobiocin biosynthesis - Alpha proteobacterium HIMB5
KEGG pathway apm00401
Organism: Alpha proteobacterium HIMB5 (Prokaryotes > Bacteria > Alphaproteobacteria > unclassified Pelagibacteraceae)
Derived from the reference map by orthology, which does not show that the pathway is active here.
Only part of this genome's gene assignments is listed here.
Class: Metabolism > Biosynthesis of other secondary metabolites

[Reactions]
* L-Tyrosine <=> 3-(4-Hydroxyphenyl)pyruvate. L-Tyrosine + 2-Oxoglutarate <=> 3-(4-Hydroxyphenyl)pyruvate + L-Glutamate (R00734, EC 2.6.1.1, 2.6.1.9). Catalysed by aspartate aminotransferase: HIMB5_00001730, HIMB5_00014430; histidinol-phosphate aminotransferase: HIMB5_00000410.
* Prephenate => 3-(4-Hydroxyphenyl)pyruvate. Prephenate + NAD+ <=> 3-(4-Hydroxyphenyl)pyruvate + CO2 + NADH + H+ (R01728, EC 1.3.1.12). Catalysed by cyclohexadieny/prephenate dehydrogenase: HIMB5_00000420.
